# Ubqln2
Organism: Mus musculus (translated from human by orthology)
Identifier: Q9QZM0
Protein name: Ubiquilin-2

Regulation collected from pathway and interaction resources:
- Ar (Androgen receptor) regulates transcription of Ubqln2 [HTRIdb; PMID 20610535]
- Binding partners, no direction known: Adrm1 [DIP, HINT, HPRD, IntAct, Lit-BM-17, SPIKE; PMID 18497817, 20059542, 27396824, 24811749]; Adrm1b [DIP, HINT, HPRD, IntAct, Lit-BM-17, SPIKE; PMID 18497817, 20059542, 27396824, 24811749]; Bcl2l11 [BioGRID, HuRI; PMID 21378313]; Btrc [HPRD, SPIKE; PMID 10983987, 16713569]; C1qa [HuRI, IntAct; PMID 21988832, 32296183]; Herc3 [HPRD, InnateDB, Lit-BM-17; PMID 18535780]; Hspa13 [BioGRID, HINT, HPRD, HuRI, IntAct, SPIKE; PMID 10675567, 35914814, 32296183, 16713569]; Psmd4 [HINT, HPRD, SPIKE; PMID 20059542, 30664872, 11827521, 16713569]; Rad23a [HINT, HuRI, IntAct; PMID 17098253, 32296183]; Rnf11 [HPRD, IntAct, SPIKE; PMID 15231748, 32814053, 16713569]; Rpn1 [HPRD, SPIKE; PMID 12200120, 16713569]; Uba52 [HINT, HuRI; PMID 17687326]; Ubb [HINT, HuRI; PMID 34356632]; Ubc [BioGRID, HINT; PMID 28286874, 29526694, 37824531, 30982635, 31699778, 34356632, 36114200]; Ube3a [HINT, HPRD, Lit-BM-17; PMID 10983987, 29426014, 36827983]; Ubqln1 [HINT, HuRI, Lit-BM-17; PMID 16813565, 36423739, 36827983]; Ubqln2 [BioGRID, HINT, HuRI, Lit-BM-17; PMID 37276246, 16813565, 27477512, 30982635]; Ubqln4 [HPRD, SPIKE; PMID 16713569]